Gluconeogenesis in Natrialba taiwanensis DSM 12281

Class: Carbohydrate biosynthesis. Proteins placed by automatic annotation (unreviewed entries).

Member: pyruvate, water dikinase (EC 2.7.9.2). Genes: C484_15118 (L9ZQZ2)
  pyruvate + ATP + H2O = phosphoenolpyruvate + AMP + phosphate + 2 H(+) [RHEA:11364]
Member: glucose-6-phosphate isomerase (EC 5.3.1.9). Genes: pgi (C484_14653, L9ZR54)
  alpha-D-glucose 6-phosphate = beta-D-fructose 6-phosphate [RHEA:11816]
Member: triose-phosphate isomerase (EC 5.3.1.1). Genes: tpiA (C484_03224, M0AC56)
  D-glyceraldehyde 3-phosphate = dihydroxyacetone phosphate [RHEA:18585]
Member: phosphoenolpyruvate carboxykinase (ATP) (EC 4.1.1.49). Genes: C484_19622 (L9ZHP4)
  oxaloacetate + ATP = phosphoenolpyruvate + ADP + CO2 [RHEA:18617]
